# Vesicle trafficking > post-Golgi trafficking > target membrane fusion > membrane fusion complexes > Qa-type SNARE components > SYP8-group component

Organism: Oryza sativa Kitaake
Source: MapMan bin assignment (PLAZA 5.0)

Genes assigned to this bin (2):
- OsKitaake04g205000
- OsKitaake12g041100

Identifier: 22.3.5.1.1.5
Parent bin: Vesicle trafficking > post-Golgi trafficking > target membrane fusion > membrane fusion complexes > Qa-type SNARE components
